DAP3
Organism: Homo sapiens
Evidence: text mining, prediction, high-throughput screens or automatic expansion of pathway diagrams; not curated as such by hand
Identifier: P51398
Protein name: Small ribosomal subunit protein mS29

Text-mined or predicted regulation:
1. E2F4 (Transcription factor E2F4) regulates transcription of DAP3 [HTRIdb, PAZAR, DoRothEA confidence D; PMID 17531812]
2. Transcription factors without a cited paper, each regulates transcription of DAP3: CEBPA, CTCF, ETS1, FOXA1, GATA3, SPI1, TFAP2C [PAZAR, DoRothEA confidence D]; MYB, MYC [RegNetwork, TRED, DoRothEA confidence D]; SETDB1 [ENCODE-proximal]; STAT1 [ARACNe-GTEx, PAZAR, DoRothEA confidence D]